Organism: Candidatus Pantoea soli. Proteins placed by automatic annotation (unreviewed entries).

Sub-pathway: CoA from (R)-pantothenate
Step 1 of 5: pantothenate kinase (EC 2.7.1.33). Genes: coaA (D8B20_00925, A0A518X8M3)
  (R)-pantothenate + ATP = (R)-4'-phosphopantothenate + ADP + H(+) [RHEA:16373]
Step 3 of 5: phosphopantothenoylcysteine decarboxylase (EC 4.1.1.36); phosphopantothenate--cysteine ligase (CTP) (EC 6.3.2.5). Genes: coaBC (D8B20_17030, A0A518XH02)
  N-[(R)-4-phosphopantothenoyl]-L-cysteine + H(+) = (R)-4'-phosphopantetheine + CO2 [RHEA:16793]
  (R)-4'-phosphopantothenate + L-cysteine + CTP = N-[(R)-4-phosphopantothenoyl]-L-cysteine + CMP + diphosphate + H(+) [RHEA:19397]
Step 4 of 5: pantetheine-phosphate adenylyltransferase (EC 2.7.7.3). Genes: coaD (D8B20_17005, A0A518XGY8)
  (R)-4'-phosphopantetheine + ATP + H(+) = 3'-dephospho-CoA + diphosphate [RHEA:19801]
Step 5 of 5: dephospho-CoA kinase (EC 2.7.1.24). Genes: coaE (D8B20_03360, A0A518X9X5)
  3'-dephospho-CoA + ATP = ADP + CoA + H(+) [RHEA:18245]

Pathway: coenzyme A biosynthesis (cofactor biosynthesis) in Candidatus Pantoea soli.
